Pyridoxal 5'-phosphate biosynthesis in Pradoshia eiseniae

Class: Cofactor biosynthesis. Proteins placed by automatic annotation (unreviewed entries).

Member: pyridoxal 5'-phosphate synthase (glutamine hydrolyzing) (EC 4.3.3.6). Genes: pdxS (CYL18_10745, A0A2S7MZP9)
  aldehydo-D-ribose 5-phosphate + D-glyceraldehyde 3-phosphate + L-glutamine = pyridoxal 5'-phosphate + L-glutamate + phosphate + 3 H2O + H(+) [RHEA:31507]
Member: pyridoxal 5'-phosphate synthase (glutamine hydrolyzing) (EC 4.3.3.6); glutaminase (EC 3.5.1.2). Genes: pdxT (CYL18_10750, A0A2S7MZY6)
  aldehydo-D-ribose 5-phosphate + D-glyceraldehyde 3-phosphate + L-glutamine = pyridoxal 5'-phosphate + L-glutamate + phosphate + 3 H2O + H(+) [RHEA:31507]
  L-glutamine + H2O = L-glutamate + NH4(+) [RHEA:15889]
